EMBL GEMs Actinomyces marimammalium DSM 15383: Pyruvate metabolism
Organism: Actinomyces marimammalium DSM 15383
6 reactions and 4 genes.
The model file names no subsystems; reactions are grouped by the subsystem or pathway that their identifiers have in BiGG, VMH, KEGG or MetaCyc, so a group may be only a fragment of its pathway.

1. Acetate kinase, EC 2.7.2.15
   Acetate + ATP <=> Acetyl phosphate + ADP  (cytosol)
   Genes: WP_075361146.1

2. Phosphotransacetylase, EC 2.3.1.8
   Acetyl-CoA + Phosphate <=> Acetyl phosphate + CoA  (cytosol)
   Genes: WP_075361145.1

3. Acetyl-CoA synthetase, EC 6.2.1.1
   Acetate + ATP + CoA => Acetyl-CoA + AMP + Diphosphate  (cytosol)

4. Succinyl-CoA:acetate CoA transferase, EC 2.8.3.18
   Acetate + Succinyl-CoA <=> Acetyl-CoA + Succinate  (cytosol)

5. Aldose reductase (acetol)
   Acetol + H+ + NADPH => (S)-Propane-1,2-diol + NADP+  (cytosol)

6. Pyruvate formate lyase, EC 2.3.1.54
   CoA + Pyruvate => Acetyl-CoA + Formate  (cytosol)
   Genes: WP_075361281.1 or (WP_075361281.1 and WP_075361283.1)